AGORA2 Yersinia rohdei ATCC 43380: Phenylalanine metabolism
Organism: Yersinia rohdei ATCC 43380
14 reactions and 27 genes.

reaction | equation | compartment | EC | gene rule | PMID
AROH: L-Arogenate hydro-lyase | L-Arogenate + H+ => CO2 + H2O + L-phenylalanine | cytosol | 4.2.1.51 | 527004.3.1342_14.peg | -
PHETA1: Phenylalanine Transaminase | 2-Oxoglutarate + L-phenylalanine <=> L-glutamate + keto-phenylpyruvate | cytosol | 2.6.1.1, 2.6.1.42, 2.6.1.5, 2.6.1.57, 2.6.1.58, 2.6.1.9 | 527004.3.1194_21.peg or 527004.3.2041_21.peg or 527004.3.2292_21.peg or 527004.3.2939_16.peg or 527004.3.3180_21.peg or 527004.3.3706_21.peg or 527004.3.450_16_21.peg or 527004.3.450_16_21.peg or 527004.3.684_20.peg or 527004.3.977_21.peg | -
PHYCBOXL: L-Phenylalanine Carboxy-Lyase | H+ + L-phenylalanine => CO2 + 2-phenylethanamine | cytosol | 4.1.1.28, 4.1.1.53 | g.2092.peg.907 | -
DDPA: 3-deoxy-D-arabino-heptulosonate 7-phosphate synthetase | D-Erythrose 4-phosphate + H2O + Phosphoenolpyruvate => 2-Dehydro-3-deoxy-D-arabino-heptonate 7-phosphate + phosphate | cytosol | 4.1.2.15 | unknown gene and g.2092.peg.3500 and (g.2092.peg.3798 or g.2092.peg.3864 or g.2092.peg.519) | -
DHQS: 3-dehydroquinate synthase | 2-Dehydro-3-deoxy-D-arabino-heptonate 7-phosphate => 3-Dehydroquinate + phosphate | cytosol | 4.2.3.4 | g.2092.peg.248 | -
DHQTi: 3-dehydroquinate dehydratase, irreversible | 3-Dehydroquinate => 3-Dehydroshikimate + H2O | cytosol | 4.2.1.10 | g.2092.peg.1838 | -
SHK3Dr: shikimate dehydrogenase | 3-Dehydroshikimate + H+ + NADPH <=> NADP+ + Shikimate | cytosol | 1.1.1.25 | g.2092.peg.2231 or g.2092.peg.2638 | -
SHKK: shikimate kinase | ATP + Shikimate => ADP + H+ + Shikimate 5-phosphate | cytosol | 2.7.1.71 | 527004.3.1885_1.peg or 527004.3.3360_3.peg | -
PSCVT: 3-phosphoshikimate 1-carboxyvinyltransferase | Phosphoenolpyruvate + Shikimate 5-phosphate <=> 5-O-(1-Carboxyvinyl)-3-phosphoshikimate + phosphate | cytosol | 2.5.1.19 | 527004.3.473_6.peg | -
CHORS: chorismate synthase | 5-O-(1-Carboxyvinyl)-3-phosphoshikimate => chorismate + phosphate | cytosol | 4.2.3.5 | 527004.3.2722_9.peg | -
CHORM: chorismate mutase | chorismate => Prephenate | cytosol | 5.4.99.5 | 527004.3.3727_10_13.peg or 527004.3.3728_10_23.peg | -
LARGNAT: L-arogenate:2-oxoglutarate aminotransferase | L-Arogenate + Oxaloacetate <=> L-aspartate + Prephenate | cytosol | 2.6.1.57 | 527004.3.1194_21.peg or 527004.3.2041_21.peg or 527004.3.2292_21.peg or 527004.3.2939_16.peg or 527004.3.3180_21.peg or 527004.3.3706_21.peg or 527004.3.450_16_21.peg or 527004.3.450_16_21.peg or 527004.3.684_20.peg or 527004.3.977_21.peg | -
PPNDH: prephenate dehydratase | H+ + Prephenate => CO2 + H2O + keto-phenylpyruvate | cytosol | 4.2.1.51 | 527004.3.1342_14.peg or 527004.3.3727_10_13.peg | -
PPPNDO: Phenylpropanoate Dioxygenase | H+ + NADH + O2 + Phenylpropanoate => cis-3-(3-carboxyethyl)-3,5-cyclohexadiene-1,2-diol + NAD+ | cytosol | 1.14.12.19 | (g.2092.peg.1885 or g.2092.peg.2265) and unknown gene | -

Genes: 527004.3.1342_14.peg, 527004.3.3727_10_13.peg, 527004.3.3728_10_23.peg, 527004.3.2722_9.peg, g.2092.peg.3500, g.2092.peg.3798, g.2092.peg.3864, g.2092.peg.519, g.2092.peg.248, g.2092.peg.1838, 527004.3.1194_21.peg, 527004.3.2041_21.peg, 527004.3.2292_21.peg, 527004.3.2939_16.peg, 527004.3.3180_21.peg, 527004.3.3706_21.peg, 527004.3.450_16_21.peg, 527004.3.684_20.peg, 527004.3.977_21.peg, g.2092.peg.907, g.2092.peg.1885, g.2092.peg.2265, 527004.3.473_6.peg, g.2092.peg.2231, g.2092.peg.2638, 527004.3.1885_1.peg, 527004.3.3360_3.peg